Hydrogen sulfide biosynthesis in Kalmanozyma brasiliensis GHG001

Class: Sulfur metabolism. Proteins placed by automatic annotation (unreviewed entries).

Sub-pathway: sulfite from sulfate
Step 1 of 3: sulfate adenylyltransferase (EC 2.7.7.4); adenylyl-sulfate kinase (EC 2.7.1.25). Genes: MET3 (PSEUBRA_SCAF16g05378, V5EDN1)
  sulfate + ATP + H(+) = adenosine 5'-phosphosulfate + diphosphate [RHEA:18133]
  adenosine 5'-phosphosulfate + ATP = 3'-phosphoadenylyl sulfate + ADP + H(+) [RHEA:24152]
Step 2 of 3: adenylyl-sulfate kinase (EC 2.7.1.25). Genes: PSEUBRA_SCAF2g02789 (V5GP02)
  adenosine 5'-phosphosulfate + ATP = 3'-phosphoadenylyl sulfate + ADP + H(+) [RHEA:24152]
